Sphingomonas echinoides B18
===========================

Carbohydrate-active enzymes of this genome, by CAZy family (locus or protein name [GenBank protein]).
Taxonomy ID: 59803
Lineage: cellular organisms; Bacteria; Pseudomonadati; Pseudomonadota; Alphaproteobacteria; Sphingomonadales; Sphingomonadaceae; Sphingomonas
Glycoside Hydrolases (GH) in 35 proteins; GlycosylTransferases (GT) in 47 proteins; Polysaccharide Lyases (PL) in 3 proteins; Carbohydrate Esterases (CE) in 4 proteins; Auxiliary Activitys (AA) in 1 proteins; Carbohydrate-Binding Modules (CBM) in 13 proteins

GH1
  B18_11210 [QLD74530.1]
GH3
  B18_20450 [QLD76350.1]
  B18_28000 [QLD77845.1]
GH13
  B18_22690 [QLD76793.1]
  B18_22875 (fragment) [QLD76830.1]
  B18_22740 [QLD76803.1]
  B18_22685 [QLD76792.1]
GH17+GT2
  B18_17495 [QLD75759.1]
GH18+CBM12
  B18_23575 [QLD76970.1]
GH19
  B18_25025 [QLD77259.1]
  B18_04705 [QLD73240.1]
  B18_26570 [QLD77563.1]
GH23
  B18_01810 [QLD72671.1]
  B18_28075 [QLD77860.1]
  B18_27280 [QLD77701.1]
GH23+CBM50+CBM50+CBM50
  B18_20925 [QLD76440.1]
GH24
  B18_13885 [QLD75049.1]
GH37
  B18_24160 [QLD77087.1]
GH39
  B18_23255 [QLD76906.1]
GH50
  B18_16875 [QLD75635.1]
GH73
  B18_17075 [QLD75675.1]
GH77
  B18_22745 [QLD76804.1]
GH102
  B18_17790 [QLD75818.1]
GH103
  B18_17535 [QLD75767.1]
  B18_03000 [QLD72908.1]
  B18_14130 [QLD75098.1]
  B18_03040 [QLD72916.1]
GH166+CE21
  B18_28295 [QLD77903.1]
GH186
  B18_10450 [QLD74380.1]
GHnc
  B18_23220 [QLD76899.1]
  B18_27785 [QLD77802.1]
  B18_03035 [QLD72915.1]
GT1
  B18_00445 [QLD72398.1]
GT2
  B18_15180 [QLD75303.1]
  B18_11780 [QLD74644.1]
  B18_16705 [QLD75601.1]
  B18_18725 (fragment) [QLD76005.1]
  B18_23235 [QLD76902.1]
  B18_10840 [QLD74458.1]
  B18_00730 [QLD72455.1]
  B18_10455 [QLD74381.1]
  B18_17340 [QLD75728.1]
  B18_00670 [QLD72443.1]
  B18_28760 [QLD77988.1]
GT2+GT2
  B18_17130 [QLD75686.1]
GT4
  B18_08515 [QLD74000.1]
  B18_08520 [QLD74001.1]
  B18_18730 (fragment) [QLD76006.1]
  B18_10820 [QLD74454.1]
  B18_23265 [QLD76908.1]
  B18_23250 [QLD76905.1]
  B18_15855 [QLD75437.1]
  B18_14810 [QLD75234.1]
  B18_18720 [QLD76004.1]
  B18_18700 [QLD76000.1]
  B18_08480 [QLD73993.1]
  B18_08510 [QLD73999.1]
  B18_08475 [QLD73992.1]
  B18_23260 [QLD76907.1]
  B18_10790 [QLD74448.1]
  B18_29065 [QLD78049.1]
  B18_28270 [QLD77898.1]
  B18_28735 [QLD77983.1]
GT5
  B18_22755 [QLD76806.1]
GT9
  B18_10780 [QLD74446.1]
  B18_10785 [QLD74447.1]
GT19
  B18_01200 [QLD72549.1]
GT28
  B18_14290 [QLD75130.1]
GT30
  B18_10900 [QLD74470.1]
GT35
  B18_22640 [QLD76783.1]
GT51
  B18_05980 [QLD73494.1]
  B18_12460 [QLD74777.1]
  B18_10615 [QLD74413.1]
GT83
  B18_00745 [QLD72458.1]
GT104
  B18_27215 [QLD77689.1]
GT119
  B18_14285 [QLD75129.1]
  B18_03045 [QLD72917.1]
GT121
  B18_10845 [QLD74459.1]
PL5
  B18_00700 [QLD72449.1]
PL7
  B18_20745 [QLD76409.1]
  B18_17515 [QLD75763.1]
CE4
  B18_19360 [QLD76132.1]
CE9
  B18_01780 [QLD72665.1]
CE11
  B18_14320 [QLD75136.1]
AA10+CBM73
  B18_15905 [QLD75447.1]
CBM48+GH13
  B18_22750 [QLD76805.1]
  B18_22695 [QLD76794.1]
  B18_22730 [QLD76801.1]
CBM50
  B18_01100 [QLD72529.1]
  B18_07810 [QLD73859.1]
  B18_09920 [QLD74276.1]
  B18_11110 [QLD74512.1]
  B18_11240 [QLD74536.1]
CBMnc+CBM22
  B18_26470 [QLD77543.1]